Organism: Meiothermus ruber DSM 1279, genome GCF_000024425.1 (Deinococcota); 8 of 10 orthologous groups of one pathway present.

- AcoB, Pyruvate/2-oxoglutarate/acetoin dehydrogenase complex, dehydrogenase (E1) component, beta subunit (COG0022; EC 1.2.4.1): MRUB_RS07690 (WP_013013780.1, 332 aa), MRUB_RS11695 (WP_013014570.1, 324 aa)
- AceF, Pyruvate/2-oxoglutarate dehydrogenase complex, dihydrolipoamide acyltransferase (E2) component (COG0508; EC 2.3.1.12): MRUB_RS02420 (WP_013012773.1, 431 aa), MRUB_RS07785 (WP_013013797.1, 395 aa), MRUB_RS11700 (WP_013014571.1, 466 aa)
- PorA, Pyruvate:ferredoxin oxidoreductase or related 2-oxoacid:ferredoxin oxidoreductase, alpha subunit (COG0674; EC 1.2.7.1): MRUB_RS05710 (WP_013013412.1, 607 aa)
- PorB, Pyruvate:ferredoxin oxidoreductase or related 2-oxoacid:ferredoxin oxidoreductase, beta subunit (COG1013; EC 1.2.7.1): MRUB_RS05705 (WP_013013411.1, 347 aa)
- PorG, Pyruvate:ferredoxin oxidoreductase or related 2-oxoacid:ferredoxin oxidoreductase, gamma subunit (COG1014; EC 1.2.7.1): MRUB_RS05710 (WP_013013412.1, 607 aa)
- AcoA, TPP-dependent pyruvate or acetoin dehydrogenase subunit alpha (COG1071; EC 1.2.4.1): MRUB_RS07695 (WP_013013781.1, 344 aa), MRUB_RS11690 (WP_013014569.1, 369 aa)
- PorD, Pyruvate:ferredoxin oxidoreductase or related 2-oxoacid:ferredoxin oxidoreductase, delta subunit (COG1144; EC 1.2.7.1): MRUB_RS09565 (WP_013014145.1, 461 aa)
- AceE, Pyruvate dehydrogenase complex, dehydrogenase (E1) component (COG2609; EC 1.2.4.1): MRUB_RS02415 (WP_013012772.1, 907 aa)
Not found in this genome: PflD (COG1882), PDC1 (COG3961)

Pathway or system: Pyruvate oxidation.
